A KEGG organism pathway
Organism: Mucisphaera calidilacus (Prokaryotes > Bacteria > Planctomycetota > Mucisphaera)
Projected from a reference pathway through KEGG orthologs, so not all of it need apply to this organism.

[Reaction sequence 1]
1. GTP => Formamidopyrimidine nucleoside triphosphate. GTP + H2O <=> Formamidopyrimidine nucleoside triphosphate (R00428, EC 3.5.4.16). Catalysed by GTP cyclohydrolase IB: folE2 (Pan265_15750).
2. Formamidopyrimidine nucleoside triphosphate => 2,5-Diaminopyrimidine nucleoside triphosphate. Formamidopyrimidine nucleoside triphosphate + H2O <=> 2,5-Diaminopyrimidine nucleoside triphosphate + Formate (R05046, EC 3.5.4.16). Catalysed by GTP cyclohydrolase IB: folE2.
3. 2,5-Diaminopyrimidine nucleoside triphosphate <=> 2,5-Diamino-6-(5'-triphosphoryl-3',4'-trihydroxy-2'-oxopentyl)-amino-4-oxopyrimidine (R05048, EC 3.5.4.16). Catalysed by GTP cyclohydrolase IB: folE2.
4. 2,5-Diamino-6-(5'-triphosphoryl-3',4'-trihydroxy-2'-oxopentyl)-amino-4-oxopyrimidine => 7,8-Dihydroneopterin 3'-triphosphate. 7,8-Dihydroneopterin 3'-triphosphate + H2O <=> 2,5-Diamino-6-(5'-triphosphoryl-3',4'-trihydroxy-2'-oxopentyl)-amino-4-oxopyrimidine (R04639, EC 3.5.4.16). Catalysed by GTP cyclohydrolase IB: folE2.
5. 7,8-Dihydroneopterin 3'-triphosphate => 6-Carboxy-5,6,7,8-tetrahydropterin. 7,8-Dihydroneopterin 3'-triphosphate + H2O <=> 6-Carboxy-5,6,7,8-tetrahydropterin + Acetaldehyde + Triphosphate (R09959, EC 4.1.2.50). Catalysed by 6-pyruvoyltetrahydropterin/6-carboxytetrahydropterin synthase: Pan265_00500, queD (Pan265_20160), Pan265_28560.
6. 6-Carboxy-5,6,7,8-tetrahydropterin => 7-Carboxy-7-carbaguanine. 6-Carboxy-5,6,7,8-tetrahydropterin <=> 7-Carboxy-7-carbaguanine + Ammonia (R10002, EC 4.3.99.3). Catalysed by 7-carboxy-7-deazaguanine synthase: queE (Pan265_20170).
7. 7-Carboxy-7-carbaguanine => 7-Cyano-7-carbaguanine. 2 ATP + Ammonia + 7-Carboxy-7-carbaguanine <=> 2 AMP + 2 Diphosphate + 7-Cyano-7-carbaguanine (R09978, EC 6.3.4.20). Catalysed by 7-cyano-7-deazaguanine synthase: queC_1 (Pan265_05080), queC_2 (Pan265_23930).
8. 7-Cyano-7-carbaguanine => 7-Aminomethyl-7-carbaguanine. 7-Aminomethyl-7-carbaguanine + 2 NADP+ <=> 7-Cyano-7-carbaguanine + 2 NADPH + 2 H+ (R07605, EC 1.7.1.13). Catalysed by 7-cyano-7-deazaguanine reductase: queF (Pan265_16980).

[Reaction sequence 2 (genes listed for only part of it)]
1. GTP => Formamidopyrimidine nucleoside triphosphate. Reaction R00428 (folE2), as in step 1 of reaction sequence 1.
2. Formamidopyrimidine nucleoside triphosphate => 2,5-Diaminopyrimidine nucleoside triphosphate. Reaction R05046 (folE2), as in step 2 of reaction sequence 1.
3. 2,5-Diaminopyrimidine nucleoside triphosphate => 2,5-Diamino-6-(5'-triphosphoryl-3',4'-trihydroxy-2'-oxopentyl)-amino-4-oxopyrimidine. Reaction R05048 (folE2), as in step 3 of reaction sequence 1.
4. 2,5-Diamino-6-(5'-triphosphoryl-3',4'-trihydroxy-2'-oxopentyl)-amino-4-oxopyrimidine => 7,8-Dihydroneopterin 3'-triphosphate. Reaction R04639 (folE2), as in step 4 of reaction sequence 1.
5. 7,8-Dihydroneopterin 3'-triphosphate => Dihydroneopterin phosphate. Reaction R04638. No gene is listed for this step.
6. Dihydroneopterin phosphate => 7,8-Dihydroneopterin. Reaction R04621. No gene is listed for this step.
* Alternative to steps 5-6: 7,8-Dihydroneopterin 3'-triphosphate => 7,8-Dihydroneopterin. 7,8-Dihydroneopterin 3'-triphosphate + 3 H2O <=> 7,8-Dihydroneopterin + 3 Orthophosphate (R04620, EC 3.1.3.1). Catalysed by alkaline phosphatase: phoA (Pan265_19060), phoB_2 (Pan265_24130); alkaline phosphatase D: phoD (Pan265_11380).
7. 7,8-Dihydroneopterin => 6-(Hydroxymethyl)-7,8-dihydropterin. Reaction R03504. No gene is listed for this step.
8. 6-(Hydroxymethyl)-7,8-dihydropterin => 6-Hydroxymethyl-7,8-dihydropterin diphosphate. ATP + 6-(Hydroxymethyl)-7,8-dihydropterin <=> AMP + 6-Hydroxymethyl-7,8-dihydropterin diphosphate (R03503, EC 2.7.6.3). Catalysed by 2-amino-4-hydroxy-6-hydroxymethyldihydropteridine diphosphokinase: folK (Pan265_20180).
9. From the product of step 7: 6-(Hydroxymethyl)-7,8-dihydropterin => Dihydropteroate. 6-(Hydroxymethyl)-7,8-dihydropterin + 4-Aminobenzoate <=> Dihydropteroate + H2O (R03066, EC 2.5.1.15). Catalysed by dihydropteroate synthase: folP (Pan265_27230).
10. From the product of step 8: 6-Hydroxymethyl-7,8-dihydropterin diphosphate => Dihydropteroate. 6-Hydroxymethyl-7,8-dihydropterin diphosphate + 4-Aminobenzoate <=> Diphosphate + Dihydropteroate (R03067, EC 2.5.1.15). Catalysed by dihydropteroate synthase: folP.
11. Dihydropteroate => Dihydrofolate. ATP + Dihydropteroate + L-Glutamate <=> ADP + Orthophosphate + Dihydrofolate (R02237, EC 6.3.2.12, 6.3.2.17). Catalysed by dihydrofolate synthase / folylpolyglutamate synthase: Pan265_10370.
12. Dihydrofolate <=> Tetrahydrofolate. Tetrahydrofolate + NAD+ <=> Dihydrofolate + NADH + H+ (R00936, EC 1.5.1.3). Catalysed by dihydrofolate reductase: dhfrIII (Pan265_09680). Alternatively: Tetrahydrofolate + NADP+ <=> Dihydrofolate + NADPH + H+ (R00939, EC 1.5.1.3). Catalysed by dihydrofolate reductase: dhfrIII.

[Further reactions]
* GTP => 2,5-Diamino-6-(5-phospho-D-ribosylamino)pyrimidin-4(3H)-one. GTP + 4 H2O <=> Formate + 2,5-Diamino-6-(5-phospho-D-ribosylamino)pyrimidin-4(3H)-one + 2 Orthophosphate (R00425, EC 3.5.4.25). Catalysed by 3,4-dihydroxy 2-butanone 4-phosphate synthase / GTP cyclohydrolase II: ribBA (Pan265_24040).
* 7,8-Dihydroneopterin 3'-triphosphate => 6-Pyruvoyltetrahydropterin. 7,8-Dihydroneopterin 3'-triphosphate <=> 6-Pyruvoyltetrahydropterin + Triphosphate (R04286, EC 4.2.3.12). Catalysed by 6-pyruvoyltetrahydropterin/6-carboxytetrahydropterin synthase: Pan265_00500, queD, Pan265_28560.
* Dihydrofolate <=> Folate. Dihydrofolate + NAD+ <=> Folate + NADH + H+ (R02235, EC 1.5.1.3). Catalysed by dihydrofolate reductase: dhfrIII.
* Folate => Tetrahydrofolate. Tetrahydrofolate + 2 NAD+ <=> Folate + 2 NADH + 2 H+ (R00937, EC 1.5.1.3). Catalysed by dihydrofolate reductase: dhfrIII.
* Tetrahydrofolate <=> THF-L-glutamate. ATP + Tetrahydrofolate + L-Glutamate <=> ADP + Orthophosphate + THF-L-glutamate (R00942, EC 6.3.2.17). Catalysed by dihydrofolate synthase / folylpolyglutamate synthase: Pan265_10370.
* Folate => Tetrahydrofolate. Tetrahydrofolate + 2 NADP+ <=> Folate + 2 NADPH + 2 H+ (R00940, EC 1.5.1.3). Catalysed by dihydrofolate reductase: dhfrIII.
* Dihydrofolate <=> Folate. Dihydrofolate + NADP+ <=> Folate + NADPH + H+ (R02236, EC 1.5.1.3). Catalysed by dihydrofolate reductase: dhfrIII.
* 4a-Hydroxytetrahydrobiopterin => Dihydrobiopterin. 4a-Hydroxytetrahydrobiopterin <=> Dihydrobiopterin + H2O (R04734, EC 4.2.1.96). Catalysed by 4a-hydroxytetrahydrobiopterin dehydratase: phhB (Pan265_24750).
* 7,8-Dihydrobiopterin => Tetrahydrobiopterin. Tetrahydrobiopterin + NADP+ <=> 7,8-Dihydrobiopterin + NADPH + H+ (R11765, EC 1.5.1.3). Catalysed by dihydrofolate reductase: dhfrIII.
* Chorismate => 4-Amino-4-deoxychorismate. Chorismate + L-Glutamine <=> 4-Amino-4-deoxychorismate + L-Glutamate (R01716, EC 2.6.1.85). Catalysed by para-aminobenzoate synthetase component I: pabB (Pan265_17860).
* THF-polyglutamate <=> THF-polyglutamate. ATP + THF-polyglutamate(n) + L-Glutamate <=> ADP + Orthophosphate + THF-polyglutamate(n+1) (R04241, EC 6.3.2.17). Catalysed by dihydrofolate synthase / folylpolyglutamate synthase: Pan265_10370.

The pathway described above: Folate biosynthesis - Mucisphaera calidilacus
KEGG pathway mcad00790
Class: Metabolism > Metabolism of cofactors and vitamins

[Modules complete in this genome]
* PreQ1 biosynthesis, GTP => 7-Aminomethyl-7-deazaguanine (M00988)
